Glycerol degradation via glycerol kinase pathway in Prevotella histicola F0411

Class: Polyol metabolism. Proteins placed by automatic annotation (unreviewed entries).

Sub-pathway: sn-glycerol 3-phosphate from glycerol
Step 1 of 1: glycerol kinase (EC 2.7.1.30). Genes: glpK (HMPREF9138_02353, G6AJS6)
  glycerol + ATP = sn-glycerol 3-phosphate + ADP + H(+) [RHEA:21644]

Sub-pathway: glycerone phosphate from sn-glycerol 3-phosphate (anaerobic route)
Step 1 of 1: glycerol-3-phosphate dehydrogenase (EC 1.1.5.3). Genes: HMPREF9138_02356 (G6AJS9)
  a quinone + sn-glycerol 3-phosphate = dihydroxyacetone phosphate + a quinol [RHEA:18977]
